Path2Models BMID000000141359: Thiamine metabolism
Organism: Drosophila persimilis
4 reactions and 2 genes.
The model assigns no subsystems; reactions are grouped by the KEGG pathway of their KEGG reaction, so a group may be only a fragment of its pathway. Arrows are two-way because the pipeline did not curate directions.

reaction | equation | compartment | EC | gene rule | PMID
ATP:thiamine-diphosphate phosphotransferase | Thiamin triphosphate + ADP <-> ATP + Thiamine diphosphate | intracellular | 2.7.4.15, 2.7.6.2 | LOC6594717 | -
ATP:thiamine diphosphotransferase | H(+) + AMP + Thiamine diphosphate <-> ATP + Thiamine | intracellular | 2.7.6.2 | LOC6594717 | -
Thiamin-triphosphate phosphohydrolase | Thiamin triphosphate + H2O <-> H(+) + Thiamine diphosphate + phosphate | intracellular | 3.6.1.28 | LOC6594717 | -
L-cysteine:[ThiI] sulfurtransferase | L-cysteine zwitterion + [Enzyme]-cysteine <-> L-alanine zwitterion + [Enzyme]-S-sulfanylcysteine | intracellular | 2.8.1.7 | Nfs1 | -